Organism: Beta vulgaris subsp. vulgaris
Source: MapMan bin assignment (MapMan store resource 534)

Genes assigned to this bin (2):
- bv9_219820_hmin
- bv4_083860_pqci

MapMan bin: Protein biosynthesis > organelle machinery > peptide deformylation > formylmethionine deformylase (PDF)
Identifier: 17.6.6.1
Parent bin: Protein biosynthesis > organelle machinery > peptide deformylation
